# Nucleotide excision repair - Georgenia yuyongxinii
KEGG pathway gyu03420
Organism: Georgenia yuyongxinii (Prokaryotes > Bacteria > Actinomycetota > Georgenia)
Derived from the reference map by orthology, which does not show that the pathway is active here.
Class: Genetic Information Processing > Replication and repair

[Genes]
mfd (FE374_04160): transcription-repair coupling factor [K03723; EC 5.6.2.4]
uvrA (FE374_07685): excinuclease ABC subunit UvrA [K03701]
uvrB (FE374_07620): excinuclease ABC subunit UvrB [K03702]
uvrC (FE374_07695): excinuclease ABC subunit UvrC [K03703]
FE374_05065: ATP-dependent helicase [K03657; EC 5.6.2.4]
FE374_13180: ATP-dependent DNA helicase UvrD2 [K03657; EC 5.6.2.4]
FE374_15335: ATP-dependent DNA helicase PcrA [K03657; EC 5.6.2.4]
polA (FE374_07560): DNA polymerase I [K02335; EC 2.7.7.7]
ligA (FE374_12810): NAD-dependent DNA ligase LigA [K01972; EC 6.5.1.2]
FE374_02810: DEAD/DEAH box helicase [K10843; EC 5.6.2.4]
